L-histidine biosynthesis in Agrococcus pavilionensis RW1

Class: Amino-acid biosynthesis. Proteins placed by automatic annotation (unreviewed entries).

Sub-pathway: L-histidine from 5-phospho-alpha-D-ribose 1-diphosphate
Step 1 of 9: ATP phosphoribosyltransferase (EC 2.4.2.17). Genes: hisG (L332_14135, U1LE93)
  1-(5-phospho-beta-D-ribosyl)-ATP + diphosphate = 5-phospho-alpha-D-ribose 1-diphosphate + ATP [RHEA:18473]
Step 2 of 9: phosphoribosyl-ATP diphosphatase (EC 3.6.1.31). Genes: hisE (L332_14140, U1LSQ3)
  1-(5-phospho-beta-D-ribosyl)-ATP + H2O = 1-(5-phospho-beta-D-ribosyl)-5'-AMP + diphosphate + H(+) [RHEA:22828]
Step 3 of 9: phosphoribosyl-AMP cyclohydrolase (EC 3.5.4.19); phosphoribosyl-ATP diphosphatase (EC 3.6.1.31). Genes: hisI (L332_14125, U1MUD6)
  1-(5-phospho-beta-D-ribosyl)-5'-AMP + H2O = 1-(5-phospho-beta-D-ribosyl)-5-[(5-phospho-beta-D-ribosylamino)methylideneamino]imidazole-4-carboxamide [RHEA:20049]
  1-(5-phospho-beta-D-ribosyl)-ATP + H2O = 1-(5-phospho-beta-D-ribosyl)-5'-AMP + diphosphate + H(+) [RHEA:22828]
Step 4 of 9: 1-(5-phosphoribosyl)-5-[(5-phosphoribosylamino)methylideneamino]imidazole-4-carboxamide isomerase (EC 5.3.1.16). Genes: hisA (L332_00320, U1LLX0)
  1-(5-phospho-beta-D-ribosyl)-5-[(5-phospho-beta-D-ribosylamino)methylideneamino]imidazole-4-carboxamide = 5-[(5-phospho-1-deoxy-D-ribulos-1-ylimino)methylamino]-1-(5-phospho-beta-D-ribosyl)imidazole-4-carboxamide [RHEA:15469]
Step 5 of 9: imidazole glycerol-phosphate synthase (EC 4.3.2.10). Genes: hisF (L332_14130, U1LTT1)
  5-[(5-phospho-1-deoxy-D-ribulos-1-ylimino)methylamino]-1-(5-phospho-beta-D-ribosyl)imidazole-4-carboxamide + L-glutamine = D-erythro-1-(imidazol-4-yl)glycerol 3-phosphate + 5-amino-1-(5-phospho-beta-D-ribosyl)imidazole-4-carboxamide + L-glutamate + H(+) [RHEA:24793]
Step 5 of 9: imidazole glycerol-phosphate synthase (EC 4.3.2.10); glutaminase (EC 3.5.1.2). Genes: hisH (L332_00315, U1MM16)
  5-[(5-phospho-1-deoxy-D-ribulos-1-ylimino)methylamino]-1-(5-phospho-beta-D-ribosyl)imidazole-4-carboxamide + L-glutamine = D-erythro-1-(imidazol-4-yl)glycerol 3-phosphate + 5-amino-1-(5-phospho-beta-D-ribosyl)imidazole-4-carboxamide + L-glutamate + H(+) [RHEA:24793]
  L-glutamine + H2O = L-glutamate + NH4(+) [RHEA:15889]
Step 6 of 9: imidazoleglycerol-phosphate dehydratase (EC 4.2.1.19). Genes: hisB (L332_00550, U1L7S2)
  D-erythro-1-(imidazol-4-yl)glycerol 3-phosphate = 3-(imidazol-4-yl)-2-oxopropyl phosphate + H2O [RHEA:11040]
Step 7 of 9: histidinol-phosphate transaminase (EC 2.6.1.9). Genes: hisC (L332_00705, U1L7V0), hisC (L332_06640, U1MQB3)
  L-histidinol phosphate + 2-oxoglutarate = 3-(imidazol-4-yl)-2-oxopropyl phosphate + L-glutamate [RHEA:23744]
Step 8 of 9: histidinol-phosphatase (EC 3.1.3.15). Genes: L332_09630 (U1MRX5)
  L-histidinol phosphate + H2O = L-histidinol + phosphate [RHEA:14465]
Step 9 of 9: histidinol dehydrogenase (EC 1.1.1.23). Genes: hisD (L332_01710, U1MMS4)
  L-histidinol + 2 NAD(+) + H2O = L-histidine + 2 NADH + 3 H(+) [RHEA:20641]
